Organism: Helicobacter canadensis MIT 98-5491. Proteins placed by automatic annotation (unreviewed entries).

Member: phosphatidylglycerol--prolipoprotein diacylglyceryl transferase (EC 2.5.1.145). Genes: lgt (HCAN_1508, C5ZYJ5)
  L-cysteinyl-[prolipoprotein] + a 1,2-diacyl-sn-glycero-3-phospho-(1'-sn-glycerol) = an S-1,2-diacyl-sn-glyceryl-L-cysteinyl-[prolipoprotein] + sn-glycerol 1-phosphate + H(+) [RHEA:56712]

Pathway: lipoprotein biosynthesis (diacylglyceryl transfer) (protein modification) in Helicobacter canadensis MIT 98-5491.
